7-cyano-7-deazaguanine biosynthesis in Acidianus manzaensis

Class: Purine metabolism. Proteins placed by automatic annotation (unreviewed entries).

Member: 7-carboxy-7-deazaguanine synthase (EC 4.3.99.3). Genes: queE (B6F84_09680, A0A1W6K187)
  6-carboxy-5,6,7,8-tetrahydropterin + H(+) = 7-carboxy-7-carbaguanine + NH4(+) [RHEA:27974]
Member: 7-cyano-7-deazaguanine synthase (EC 6.3.4.20). Genes: queC (B6F84_02010, A0A1W6JXE6)
  7-carboxy-7-carbaguanine + NH4(+) + 2 ATP = 7-cyano-7-carbaguanine + 2 AMP + 2 diphosphate + 2 H(+) [RHEA:27982]
